Organism: Digitaria exilis
Source: MapMan bin assignment (PLAZA 5.0)

MSH4-MSH5 Holliday junction stabilizing heterodimer (4):
Dexi2A01G0026840, Dexi2B01G0025490, Dexi3A01G0019820, Dexi3B01G0020420

Transverse filament protein of synaptonemal complex (3):
Dexi7A01G0008360 Dexi7B01G0009190 DexiUA01G0010930

SHOC1-PTD heterodimer (3):
Dexi3B01G0015210, Dexi5A01G0020690, Dexi5B01G0020770

Accessory protein (2):
Dexi5A01G0034980, Dexi5B01G0035000

Double Holliday junction resolving protein (1):
Dexi2B01G0023990

Pachytene checkpoint protein (2):
Dexi7A01G0009930, Dexi7B01G0010820

Accessory protein (2):
Dexi4B01G0015160 Dexi4A01G0015100

Accessory protein (3):
Dexi5A01G0016130 Dexi5B01G0016340 DexiUA01G0009350

MapMan bin: Cell cycle organisation > mitosis and meiosis > meiotic recombination > meiotic crossover > class I interference-sensitive crossover pathway
Identifier: 13.3.5.5.1
Parent bin: Cell cycle organisation > mitosis and meiosis > meiotic recombination > meiotic crossover
Child terms with annotated genes: Cell cycle organisation > mitosis and meiosis > meiotic recombination > meiotic crossover > class I interference-sensitive crossover pathway > MSH4-MSH5 Holliday junction stabilizing heterodimer (4); Cell cycle organisation > mitosis and meiosis > meiotic recombination > meiotic crossover > class I interference-sensitive crossover pathway > transverse filament protein of synaptonemal complex (ZYP1/ZIP1) (3); Cell cycle organisation > mitosis and meiosis > meiotic recombination > meiotic crossover > class I interference-sensitive crossover pathway > SHOC1-PTD heterodimer (3); Cell cycle organisation > mitosis and meiosis > meiotic recombination > meiotic crossover > class I interference-sensitive crossover pathway > accessory protein (SPO22/ZIP4) (2); Cell cycle organisation > mitosis and meiosis > meiotic recombination > meiotic crossover > class I interference-sensitive crossover pathway > double Holliday junction resolving protein (MLH3) (1); Cell cycle organisation > mitosis and meiosis > meiotic recombination > meiotic crossover > class I interference-sensitive crossover pathway > pachytene checkpoint protein (PCH2/CRC1) (2); Cell cycle organisation > mitosis and meiosis > meiotic recombination > meiotic crossover > class I interference-sensitive crossover pathway > accessory protein (HEI10/ZIP3) (2); Cell cycle organisation > mitosis and meiosis > meiotic recombination > meiotic crossover > class I interference-sensitive crossover pathway > accessory protein (BVF1) (3)
